Pathway: RNA degradation - Haloplanus rallus
KEGG pathway hra03018
Organism: Haloplanus rallus (Prokaryotes > Archaea > Methanobacteriota > Haloplanus)
Projected from a reference pathway through KEGG orthologs, so not all of it need apply to this organism.
Class: Genetic Information Processing > Folding, sorting and degradation

The correct processing, quality control and turnover of cellular RNA molecules are critical to many aspects in the expression of genetic information. In eukaryotes, two major pathways of mRNA decay exist and both pathways are initiated by poly(A) shortening of the mRNA. In the 5' to 3' pathway, this is followed by decapping which then permits the 5' to 3' exonucleolytic degradation of transcripts. In the 3' to 5' pathway, the exosome, a large multisubunit complex, plays a key role. The exosome exists in archaeal cells, too. In bacteria, endoribonuclease E, a key enzyme involved in RNA decay and processing, organizes a protein complex called degradosome. RNase E or R interacts with the phosphate-dependent exoribonuclease polynucleotide phosphorylase, DEAD-box helicases, and additional factors in the RNA-degrading complex.

Genes:
  EI982_01885: phosphopyruvate hydratase [K01689; EC 4.2.1.11]
  EI982_09370: phosphopyruvate hydratase [K01689; EC 4.2.1.11]
  EI982_12980: phosphopyruvate hydratase [K01689; EC 4.2.1.11]
  EI982_14465: RNB domain-containing ribonuclease [K12573; EC 3.1.13.1]
  EI982_16730: RecQ family ATP-dependent DNA helicase [K03654; EC 5.6.2.4]
  EI982_04865: ribonuclease J [K12574; EC 3.1.-.-]
  EI982_05950: ribonuclease J [K12574; EC 3.1.-.-]
  dnaK (EI982_01640): molecular chaperone DnaK [K04043]
  EI982_03060: hypothetical protein [K04077; EC 5.6.1.7]
  EI982_06830: thermosome subunit 1 [K04077; EC 5.6.1.7]
  EI982_08160: chaperonin subunit alpha [K04077; EC 5.6.1.7]
  EI982_08165: molecular chaperone Hsp60 [K04077; EC 5.6.1.7]
  EI982_09210: thermosome subunit [K04077; EC 5.6.1.7]
  EI982_13865: thermosome subunit [K04077; EC 5.6.1.7]
  ppk1 (EI982_09550): polyphosphate kinase 1 [K00937; EC 2.7.4.1]
